Thiamine diphosphate biosynthesis in Lentimicrobium saccharophilum

Class: Cofactor biosynthesis. Proteins placed by automatic annotation (unreviewed entries).

Sub-pathway: thiamine diphosphate from thiamine phosphate
Step 1 of 1: thiamine-phosphate kinase (EC 2.7.4.16). Genes: thiL (TBC1_111915, A0A0S7BTI6)
  thiamine phosphate + ATP = thiamine diphosphate + ADP [RHEA:15913]
